Organism: Ilumatobacter fluminis. Proteins placed by automatic annotation (unreviewed entries).

Member: trehalose-phosphatase (EC 3.1.3.12). Genes: BDK89_3219 (A0A4V3EJA7)
  alpha,alpha-trehalose 6-phosphate + H2O = alpha,alpha-trehalose + phosphate [RHEA:23420]
Other members. Genes: BDK89_2718 (A0A4R7I1Y2)

Pathway: trehalose biosynthesis (glycan biosynthesis) in Ilumatobacter fluminis.
